Lipid IV(A) biosynthesis in Photorhabdus cinerea

Class: Glycolipid biosynthesis. Proteins placed by automatic annotation (unreviewed entries).

Sub-pathway: lipid IV(A) from (3R)-3-hydroxytetradecanoyl-[acyl-carrier-protein] and UDP-N-acetyl-alpha-D-glucosamine
Step 1 of 6: acyl-[acyl-carrier-protein]--UDP-N-acetylglucosamine O-acyltransferase (EC 2.3.1.129). Genes: lpxA (C5469_10015, A0A7X5TH42)
  a (3R)-hydroxyacyl-[ACP] + UDP-N-acetyl-alpha-D-glucosamine = a UDP-3-O-[(3R)-3-hydroxyacyl]-N-acetyl-alpha-D-glucosamine + holo-[ACP] [RHEA:67812]
Step 2 of 6: UDP-3-O-acyl-N-acetylglucosamine deacetylase (EC 3.5.1.108). Genes: lpxC (C5469_01745, A0A7X5QAR9)
  a UDP-3-O-[(3R)-3-hydroxyacyl]-N-acetyl-alpha-D-glucosamine + H2O = a UDP-3-O-[(3R)-3-hydroxyacyl]-alpha-D-glucosamine + acetate [RHEA:67816]
Step 3 of 6: UDP-3-O-(3-hydroxymyristoyl)glucosamine N-acyltransferase (EC 2.3.1.191). Genes: lpxD (C5469_10005, A0A7X5THG4)
  a UDP-3-O-[(3R)-3-hydroxyacyl]-alpha-D-glucosamine + a (3R)-hydroxyacyl-[ACP] = a UDP-2-N,3-O-bis[(3R)-3-hydroxyacyl]-alpha-D-glucosamine + holo-[ACP] + H(+) [RHEA:53836]
  UDP-3-O-[(3R)-3-hydroxytetradecanoyl]-alpha-D-glucosamine + (3R)-hydroxytetradecanoyl-[ACP] = UDP-2-N,3-O-bis[(3R)-3-hydroxytetradecanoyl]-alpha-D-glucosamine + holo-[ACP] + H(+) [RHEA:17817]
Step 4 of 6: UDP-2,3-diacylglucosamine diphosphatase (EC 3.6.1.54). Genes: lpxH (C5469_00795, A0A7X5QAF0)
  UDP-2-N,3-O-bis[(3R)-3-hydroxytetradecanoyl]-alpha-D-glucosamine + H2O = 2-N,3-O-bis[(3R)-3-hydroxytetradecanoyl]-alpha-D-glucosaminyl 1-phosphate + UMP + 2 H(+) [RHEA:25213]
Step 5 of 6: lipid-A-disaccharide synthase (EC 2.4.1.182). Genes: lpxB (C5469_10020, A0A7X5QDP8)
  a lipid X + a UDP-2-N,3-O-bis[(3R)-3-hydroxyacyl]-alpha-D-glucosamine = a lipid A disaccharide + UDP + H(+) [RHEA:67828]
  2-N,3-O-bis[(3R)-3-hydroxytetradecanoyl]-alpha-D-glucosaminyl 1-phosphate + UDP-2-N,3-O-bis[(3R)-3-hydroxytetradecanoyl]-alpha-D-glucosamine = lipid A disaccharide (E. coli) + UDP + H(+) [RHEA:22668]
Step 6 of 6: tetraacyldisaccharide 4'-kinase (EC 2.7.1.130). Genes: lpxK (C5469_05245, A0A7X5TGV8)
  a lipid A disaccharide + ATP = a lipid IVA + ADP + H(+) [RHEA:67840]
